1,6-anhydro-N-acetylmuramate degradation in Neisseria chenwenguii

Class: Amino-sugar metabolism. Proteins placed by automatic annotation (unreviewed entries).

Member: anhydro-N-acetylmuramic acid kinase (EC 2.7.1.170). Genes: anmK (BG910_06810, A0A220S257)
  1,6-anhydro-N-acetyl-beta-muramate + ATP + H2O = N-acetyl-D-muramate 6-phosphate + ADP + H(+) [RHEA:24952]
